Pathway: Vitamin B6 metabolism - Marilutibacter alkalisoli
KEGG pathway lyj00750
Organism: Marilutibacter alkalisoli (Prokaryotes > Bacteria > other Gammaproteobacteria > Marilutibacter)
Derived from the reference map by orthology, which does not show that the pathway is active here.
Class: Metabolism > Metabolism of cofactors and vitamins

Pyridoxal phosphate biosynthesis, erythrose-4P => pyridoxal-P (module M00124, partly present):
1. D-Erythrose 4-phosphate <=> 4-Phospho-D-erythronate. Reaction R01825. No gene is listed for this step.
2. 4-Phospho-D-erythronate <=> 2-Oxo-3-hydroxy-4-phosphobutanoate. Reaction R04210. No gene is listed for this step.
3. 2-Oxo-3-hydroxy-4-phosphobutanoate <=> O-Phospho-4-hydroxy-L-threonine. O-Phospho-4-hydroxy-L-threonine + 2-Oxoglutarate <=> 2-Oxo-3-hydroxy-4-phosphobutanoate + L-Glutamate (R05085, EC 2.6.1.52). Catalysed by phosphoserine aminotransferase: serC (FKV23_08485).
4. O-Phospho-4-hydroxy-L-threonine => 2-Amino-3-oxo-4-phosphonooxybutyrate. O-Phospho-4-hydroxy-L-threonine + NAD+ <=> 2-Amino-3-oxo-4-phosphonooxybutyrate + NADH + H+ (R05681, EC 1.1.1.262). Catalysed by 4-hydroxythreonine-4-phosphate dehydrogenase: pdxA (FKV23_12355).
5. 2-Amino-3-oxo-4-phosphonooxybutyrate => 3-Amino-2-oxopropyl phosphate. 2-Amino-3-oxo-4-phosphonooxybutyrate <=> 3-Amino-2-oxopropyl phosphate + CO2 (R07406, EC 1.1.1.262). Catalysed by 4-hydroxythreonine-4-phosphate dehydrogenase: pdxA.
6. 3-Amino-2-oxopropyl phosphate => Pyridoxine phosphate. 3-Amino-2-oxopropyl phosphate + 1-Deoxy-D-xylulose 5-phosphate <=> Pyridoxine phosphate + Orthophosphate + 2 H2O (R05838, EC 2.6.99.2). Catalysed by pyridoxine 5-phosphate synthase: FKV23_00065.
7. Pyridoxine phosphate => Pyridoxal phosphate. Pyridoxine phosphate + Oxygen <=> Hydrogen peroxide + Pyridoxal phosphate (R00278, EC 1.4.3.5). Catalysed by pyridoxamine 5'-phosphate oxidase: pdxH (FKV23_03800).

Further reactions:
O-Phospho-4-hydroxy-L-threonine => 4-Hydroxy-L-threonine. O-Phospho-4-hydroxy-L-threonine + H2O <=> 4-Hydroxy-L-threonine + Orthophosphate (R05086, EC 4.2.3.1). Catalysed by threonine synthase: thrC (FKV23_02600).
Pyridoxine <=> Pyridoxal. Pyridoxine + Oxygen <=> Pyridoxal + Hydrogen peroxide (R01711, EC 1.4.3.5). Catalysed by pyridoxamine 5'-phosphate oxidase: pdxH.
Pyridoxamine phosphate => Pyridoxal phosphate. Pyridoxamine phosphate + H2O + Oxygen <=> Pyridoxal phosphate + Ammonia + Hydrogen peroxide (R00277, EC 1.4.3.5). Catalysed by pyridoxamine 5'-phosphate oxidase: pdxH.
Pyridoxamine <=> Pyridoxal. Pyridoxamine + H2O + Oxygen <=> Pyridoxal + Ammonia + Hydrogen peroxide (R01710, EC 1.4.3.5). Catalysed by pyridoxamine 5'-phosphate oxidase: pdxH.
